Ligand: IL11
Organism: Pan troglodytes

Receptors in cell-cell communication lists:
1. IL11RA: listed by ConnectomeDB2025; inferred from the human pair; PMID 10504396, 7670098, 10948192, 34108253, 7957045
2. IL6ST: listed by ConnectomeDB2025; inferred from the human pair; PMID 10948192, 7957045